Fatty acid biosynthesis in unclassified Coriobacteriia (metagenomic species pangenome msp_0518)
Subsystem of Gut microbiome atlas model msp_0518, a genome-scale metabolic model of unclassified Coriobacteriia (metagenomic species pangenome msp_0518). It holds 41 reactions.
The model file names no subsystems; reactions are grouped by the subsystem or pathway that their identifiers have in BiGG, VMH, KEGG or MetaCyc, so a group may be only a fragment of its pathway.

1. Acetyl-CoA:carbon-dioxide ligase (ADP-forming) (rxn00533), EC 6.4.1.2
   ATP + Acetyl-CoA + H2CO3 ⇌ ADP + Phosphate + H+ + Malonyl-CoA  (cytosol)

2. malonyl-ACP:[acyl-carrier-protein] transferase (rxn05465), EC 2.3.1.0, 2.3.1.39, 2.3.1.85, 2.3.1.86
   Malonyl-CoA + ACP ⇌ CoA + Malonyl-acyl-carrierprotein-  (cytosol)

3. Octanoyl-[acyl-carrier protein]:malonyl-[acyl-carrier-protein] (rxn05343), EC 2.3.1.41, 2.3.1.85, 2.3.1.86, 2.3.1.179, 2.3.1.180
   H+ + Octanoyl-ACP + Malonyl-acyl-carrierprotein- → CO2 + 3-oxodecanoyl-acp + ACP  (cytosol)

4. (3R)-3-Hydroxydecanoyl-[acyl-carrier-protein]:NADP+ oxidoreductase (rxn05338), EC 1.1.1.100, 2.3.1.85, 2.3.1.86
   NADPH + H+ + 3-oxodecanoyl-acp → NADP + (R)-3-Hydroxydecanoyl-[acyl-carrier protein]  (cytosol)

5. (3R)-3-Hydroxybutanoyl-[acyl-carrier-protein] hydro-lyase (rxn05333), EC 2.3.1.85, 2.3.1.86, 4.2.1.58, 4.2.1.60, 4.2.1.61
   (R)-3-Hydroxydecanoyl-[acyl-carrier protein] ⇌ H2O + (2E)-Decenoyl-[acp]  (cytosol)

6. Decanoyl-[acyl-carrier protein]:malonyl-CoA (rxn05327), EC 1.3.1.9, 2.3.1.86
   NADH + H+ + (2E)-Decenoyl-[acp] → NAD + Decanoyl-ACP  (cytosol)

7. Decanoyl-[acyl-carrier protein]:malonyl-[acyl-carrier-protein] (rxn05348), EC 2.3.1.41, 2.3.1.85, 2.3.1.86, 2.3.1.179, 2.3.1.180
   H+ + Decanoyl-ACP + Malonyl-acyl-carrierprotein- → CO2 + 3-oxododecanoyl-acp + ACP  (cytosol)

8. (3R)-3-Hydroxydodecanoyl-[acyl-carrier-protein]:NADP+ oxidoreductase (rxn05340), EC 1.1.1.100, 2.3.1.85, 2.3.1.86
   NADPH + H+ + 3-oxododecanoyl-acp → NADP + D-3-Hydroxydodecanoyl-[acp]  (cytosol)

9. (3R)-3-Hydroxybutanoyl-[acyl-carrier-protein] hydro-lyase (rxn05331), EC 2.3.1.85, 2.3.1.86, 4.2.1.58, 4.2.1.60, 4.2.1.61
   D-3-Hydroxydodecanoyl-[acp] ⇌ H2O + (2E)-Dodecenoyl-[acp]  (cytosol)

10. Dodecanoyl-[acyl-carrier protein]:malonyl-CoA (rxn05324), EC 1.3.1.9, 2.3.1.86
   NADH + H+ + (2E)-Dodecenoyl-[acp] → NAD + Dodecanoyl-ACP  (cytosol)

11. dodecanoyl-[acyl-carrier-protein]:malonyl-[acyl-carrier-protein] (rxn05345), EC 2.3.1.41, 2.3.1.85, 2.3.1.86, 2.3.1.179, 2.3.1.180
   H+ + Dodecanoyl-ACP + Malonyl-acyl-carrierprotein- → CO2 + 3-oxotetradecanoyl-acp + ACP  (cytosol)

12. (3R)-3-Hydroxytetradecanoyl-[acyl-carrier-protein]:NADP+ (rxn05342), EC 1.1.1.100, 2.3.1.85, 2.3.1.86
   NADPH + H+ + 3-oxotetradecanoyl-acp → NADP + HMA  (cytosol)

13. (3R)-3-Hydroxypalmitoyl-[acyl-carrier-protein] hydro-lyase (rxn05335), EC 2.3.1.85, 2.3.1.86, 4.2.1.61
   HMA ⇌ H2O + (2E)-Tetradecenoyl-[acp]  (cytosol)

14. Tetradecanoyl-[acyl-carrier protein]:malonyl-CoA (rxn05323), EC 1.3.1.9, 2.3.1.86
   NADH + H+ + (2E)-Tetradecenoyl-[acp] → NAD + Myristoyl-ACP  (cytosol)

15. Tetradecanoyl-[acyl-carrier protein]:malonyl-[acyl-carrier-protein] (rxn05344), EC 2.3.1.41, 2.3.1.85, 2.3.1.86, 2.3.1.179, 2.3.1.180
   H+ + Myristoyl-ACP + Malonyl-acyl-carrierprotein- → CO2 + 3-oxohexadecanoyl-acp + ACP  (cytosol)

16. (3R)-3-Hydroxypalmitoyl-[acyl-carrier-protein]:NADP+ oxidoreductase (rxn05336), EC 1.1.1.100, 2.3.1.85, 2.3.1.86
   NADPH + H+ + 3-oxohexadecanoyl-acp → NADP + R-3-hydroxypalmitoyl-acyl-carrierprotein-  (cytosol)

17. (3R)-3-Hydroxypalmitoyl-[acyl-carrier-protein] hydro-lyase (rxn05332), EC 2.3.1.85, 2.3.1.86, 4.2.1.61
   R-3-hydroxypalmitoyl-acyl-carrierprotein- ⇌ H2O + (2E)-Hexadecenoyl-[acp]  (cytosol)

18. Hexadecanoyl-[acyl-carrier protein]:malonyl-CoA (rxn05328), EC 1.3.1.9, 2.3.1.86
   NADH + H+ + (2E)-Hexadecenoyl-[acp] → NAD + hexadecanoyl-acp  (cytosol)

19. Oleoyl-[acyl-carrier-protein] hydrolase (rxn06033), EC 2.3.1.85, 3.1.2.14
   H2O + hexadecanoyl-acp → H+ + Palmitate + ACP  (cytosol)

20. Palmitate:CoA ligase (AMP-forming) (rxn00947), EC 6.2.1.3
   ATP + CoA + H+ + Palmitate → PPi + AMP + Palmitoyl-CoA  (cytosol)

21. fatty-acyl-ACP hydrolase (rxn08434), EC 3.1.2.14
   H2O + Myristoyl-ACP → H+ + Myristic acid + ACP  (cytosol)

22. Dodecanoyl-[acyl-carrier-protein] hydrolase (rxn06556), EC 3.1.2.21, 3.1.2.14
   H2O + Dodecanoyl-ACP → H+ + ddca + ACP  (cytosol)

23. fatty-acyl-ACP hydrolase (rxn08433), EC 3.1.2.14, 3.1.2.-
   H2O + Decanoyl-ACP → H+ + Decanoate + ACP  (cytosol)

24. butyryl-[acyl-carrier protein]:malonyl-[acyl-carrier-protein] (rxn05346), EC 2.3.1.41, 2.3.1.85, 2.3.1.86, 2.3.1.179, 2.3.1.180
   H+ + Butyryl-ACP + Malonyl-acyl-carrierprotein- → CO2 + 3-Oxohexanoyl-[acp] + ACP  (cytosol)

25. (3R)-3-Hydroxyhexanoyl-[acyl-carrier-protein]:NADP+ oxidoreductase (rxn05337), EC 1.1.1.100, 2.3.1.85, 2.3.1.86
   NADPH + H+ + 3-Oxohexanoyl-[acp] → NADP + D-3-Hydroxyhexanoyl-[acp]  (cytosol)

26. (3R)-3-Hydroxybutanoyl-[acyl-carrier-protein] hydro-lyase (rxn05330), EC 2.3.1.85, 2.3.1.86, 4.2.1.58
   D-3-Hydroxyhexanoyl-[acp] ⇌ H2O + (2E)-Hexenoyl-[acp]  (cytosol)

27. Hexanoyl-[acyl-carrier protein]:malonyl-CoA (rxn05326), EC 1.3.1.9, 2.3.1.86
   NADH + H+ + (2E)-Hexenoyl-[acp] → NAD + Hexanoyl-ACP  (cytosol)

28. hexanoyl-[acyl-carrier protein]:malonyl-[acyl-carrier-protein] (rxn05350), EC 2.3.1.41, 2.3.1.85, 2.3.1.86, 2.3.1.179, 2.3.1.180
   H+ + Hexanoyl-ACP + Malonyl-acyl-carrierprotein- → CO2 + 3-oxooctanoyl-acp + ACP  (cytosol)

29. (3R)-3-Hydroxyoctanoyl-[acyl-carrier-protein]:NADP+ oxidoreductase (rxn05341), EC 1.1.1.100, 2.3.1.85, 2.3.1.86
   NADPH + H+ + 3-oxooctanoyl-acp → NADP + (R)-3-Hydroxyoctanoyl-[acyl-carrier protein]  (cytosol)

30. (3R)-3-Hydroxybutanoyl-[acyl-carrier-protein] hydro-lyase (rxn05334), EC 2.3.1.85, 2.3.1.86, 4.2.1.58, 4.2.1.59, 4.2.1.61
   (R)-3-Hydroxyoctanoyl-[acyl-carrier protein] ⇌ H2O + (2E)-Octenoyl-[acp]  (cytosol)

31. Octanoyl-[acyl-carrier protein]:malonyl-CoA (rxn05325), EC 1.3.1.9, 2.3.1.86
   NADH + H+ + (2E)-Octenoyl-[acp] → NAD + Octanoyl-ACP  (cytosol)

32. fatty-acyl-ACP hydrolase (rxn08438), EC 3.1.2.14, 3.1.2.-
   H2O + Octanoyl-ACP → H+ + octanoate + ACP  (cytosol)

33. Acyl-[acyl-carrier-protein]:malonyl-[acyl-carrier-protein] (rxn05347), EC 2.3.1.41, 2.3.1.85, 2.3.1.86, 2.3.1.179, 2.3.1.180
   H+ + Malonyl-acyl-carrierprotein- + Acetyl-ACP → CO2 + Acetoacetyl-ACP + ACP  (cytosol)

34. (3R)-3-Hydroxybutanoyl-[acyl-carrier protein]:NADP+ oxidoreductase (rxn05339), EC 1.1.1.100, 2.3.1.85, 2.3.1.86
   NADP + (R)-3-Hydroxybutanoyl-[acyl-carrier protein] ⇌ NADPH + H+ + Acetoacetyl-ACP  (cytosol)

35. (3R)-3-Hydroxybutanoyl-[acyl-carrier-protein] hydro-lyase (rxn05329), EC 4.2.1.58
   (R)-3-Hydroxybutanoyl-[acyl-carrier protein] ⇌ H2O + But-2-enoyl-[acyl-carrier protein]  (cytosol)

36. Butyryl-[acyl-carrier protein]:malonyl-CoA (rxn05322), EC 1.3.1.9, 2.3.1.86
   NADH + H+ + But-2-enoyl-[acyl-carrier protein] → NAD + Butyryl-ACP  (cytosol)

37. Oleoyl-[acyl-carrier-protein] hydrolase (rxn06251), EC 3.1.2.14
   H2O + Octadecenoyl-ACP → H+ + Oleate + ACP  (cytosol)

38. 3oxoacyl-acp reductase (c18:0) (rxn07577), EC 1.1.1.100
   NADPH + H+ + 3-Oxostearoyl-[acp] → NADP + 3-Hydroxystearoyl-[acp]  (cytosol)

39. 3hydroxyacyl-acp dehydratase (c18:0) (rxn07578), EC 4.2.1.-
   H2O + (2E)-Octadecenoyl-[acp] → 3-Hydroxystearoyl-[acp]  (cytosol)

40. rxn07579, EC 1.3.1.-
   NADH + H+ + (2E)-Octadecenoyl-[acp] → NAD + Stearoyl-[acyl-carrier protein]  (cytosol)

41. fatty-acyl-ACP hydrolase (rxn09456), EC 3.1.2.14
   H2O + Octadecanoyl-ACP → H+ + ocdca + ACP  (cytosol)